Pathway: DNA replication - Bacillus infantis
KEGG pathway bif03030
Organism: Bacillus infantis (Prokaryotes > Bacteria > Bacilli > Bacillus)
Projected from a reference pathway through KEGG orthologs, so not all of it need apply to this organism.
Class: Genetic Information Processing > Replication and repair

A complex network of interacting proteins and enzymes is required for DNA replication. Generally, DNA replication follows a multistep enzymatic pathway. At the DNA replication fork, a DNA helicase (DnaB or MCM complex) precedes the DNA synthetic machinery and unwinds the duplex parental DNA in cooperation with the SSB or RPA. On the leading strand, replication occurs continuously in a 5 to 3 direction, whereas on the lagging strand, DNA replication occurs discontinuously by synthesis and joining of short Okazaki fragments. In prokaryotes, the leading strand replication apparatus consists of a DNA polymerase (pol III core), a sliding clamp (beta), and a clamp loader (gamma delta complex). The DNA primase (DnaG) is needed to form RNA primers. Normally, during replication of the lagging-strand DNA template, an RNA primer is removed either by an RNase H or by the 5 to 3 exonuclease activity of DNA pol I, and the DNA ligase joins the Okazaki fragments. In eukaryotes, three DNA polymerases (alpha, delta, and epsilon) have been identified. DNA primase forms a permanent complex with DNA polymerase alpha. PCNA and RFC function as a clamp and a clamp loader. FEN 1 and RNase H1 remove the RNA from the Okazaki fragments and DNA ligase I joins the DNA.

## Genes
N288_21340: DNA polymerase III subunit epsilon [K02342; EC 2.7.7.7]
N288_21345: exonuclease [K02342; EC 2.7.7.7]
dnaE (N288_19665): DNA polymerase III subunit epsilon [K02337; EC 2.7.7.7]
polC (N288_09920): DNA polymerase III subunit alpha [K03763; EC 2.7.7.7]
N288_00140: DNA polymerase III subunit gamma/tau [K02343; EC 2.7.7.7]
N288_00220: DNA polymerase III subunit delta' [K02341; EC 2.7.7.7]
N288_18530: DNA polymerase III subunit delta [K02340; EC 2.7.7.7]
N288_12795: hypothetical protein [K02338; EC 2.7.7.7]
N288_00010: DNA polymerase III subunit beta [K02338; EC 2.7.7.7]
N288_04110: DNA helicase [K02314; EC 5.6.2.3]
N288_25905: DNA helicase [K02314; EC 5.6.2.3]
N288_18350: hypothetical protein [K02316; EC 2.7.7.101]
N288_25930: single-stranded DNA-binding protein [K03111]
N288_23510: single-stranded DNA-binding protein [K03111]
N288_16575: hypothetical protein [K03469; EC 3.1.26.4]
rnhA (N288_16585): ribonuclease H [K03469; EC 3.1.26.4]
N288_09620: ribonuclease HII [K03470; EC 3.1.26.4]
N288_19445: ribonuclease HIII [K03471; EC 3.1.26.4]
N288_19565: DNA polymerase I [K02335; EC 2.7.7.7]
N288_01755: DNA ligase LigA [K01972; EC 6.5.1.2]
